Protoheme biosynthesis in Spirosoma endophyticum

Class: Porphyrin-containing compound metabolism. Proteins placed by automatic annotation (unreviewed entries).

Sub-pathway: protoheme from protoporphyrin-IX
Step 1 of 1: protoporphyrin ferrochelatase (EC 4.98.1.1); coproporphyrin ferrochelatase (EC 4.99.1.9). Genes: hemH (SAMN05216167_106230, A0A1I1UGW7)
  heme b + 2 H(+) = protoporphyrin IX + Fe(2+) [RHEA:22584]
  Fe-coproporphyrin III + 2 H(+) = coproporphyrin III + Fe(2+) [RHEA:49572]

Not placed at a step:
Member: coproporphyrinogen III oxidase (coproporphyrin-forming) (EC 1.3.3.15). Genes: SAMN05216167_103332 (A0A1I1PSL9)
  coproporphyrinogen III + 3 O2 = coproporphyrin III + 3 H2O2 [RHEA:43436]
